Protoheme biosynthesis in Haladaptatus paucihalophilus DX253

Class: Porphyrin-containing compound metabolism. Proteins placed by automatic annotation (unreviewed entries).

Sub-pathway: protoheme from protoporphyrin-IX
Step 1 of 1: protoporphyrin ferrochelatase (EC 4.98.1.1). Genes: hemH (SAMN05444342_3234, E7QPI3)
  heme b + 2 H(+) = protoporphyrin IX + Fe(2+) [RHEA:22584]
